Organism: Homo sapiens

Components:
- RALBP1 (RalA-binding protein 1, UniProt Q15311)
- REPS2 (RalBP1-associated Eps domain-containing protein 2, UniProt Q8NFH8)

hu.MAP: huMAP3_02942.1
Evidence: machine learning method evidence used in automatic assertion (ECO:0008004)

Complex: Predicted complex RALBP1-REPS2
Complex Portal accession: CPX-16327